Organism: Nonomuraea pusilla. Proteins placed by automatic annotation (unreviewed entries).

Sub-pathway: AMP from ADP
Step 1 of 1: adenylate kinase (EC 2.7.4.3). Genes: adk (SAMN05660976_03660, A0A1H7U409), adk (SAMN05660976_04234, A0A1H7VPI9)
  AMP + ATP = 2 ADP [RHEA:12973]

Sub-pathway: AMP from adenine
Step 1 of 1: adenine phosphoribosyltransferase (EC 2.4.2.7). Genes: apt (SAMN05660976_07239, A0A1H8FD21)
  AMP + diphosphate = 5-phospho-alpha-D-ribose 1-diphosphate + adenine [RHEA:16609]

Pathway: AMP biosynthesis via salvage pathway (purine metabolism) in Nonomuraea pusilla.
